A KEGG organism pathway
Organism: Schaalia odontolytica (Prokaryotes > Bacteria > Actinomycetota > Schaalia)
The steps and any description are KEGG's general ones. This genome's genes are matched to them by orthology.

[Reaction sequence 1]
1. UDP-glucose <=> UDP-alpha-D-galactose (R00291, EC 5.1.3.2). Catalysed by UDP-glucose 4-epimerase: galE (FBF35_07870).
2. UDP-alpha-D-galactose <=> UDP-alpha-D-galactofuranose (R00505, EC 5.4.99.9). Catalysed by UDP-galactopyranose mutase: glf (FBF35_04500).

[Reaction sequence 2 (genes listed for only part of it)]
1. D-Galactose <=> alpha-D-Galactose (R10619, EC 5.1.3.3). Catalysed by aldose 1-epimerase: FBF35_04045.
2. alpha-D-Galactose => alpha-D-Galactose 1-phosphate. ATP + alpha-D-Galactose <=> ADP + alpha-D-Galactose 1-phosphate (R01092, EC 2.7.1.6). Catalysed by galactokinase: galK (FBF35_08165).
3. alpha-D-Galactose 1-phosphate + UDP-glucose <=> UDP-alpha-D-galactose + D-Glucose 1-phosphate. Reaction R00955. No gene is listed for this step.
4. UDP-alpha-D-galactose <=> UDP-glucose. Reaction R00291 (galE), as in step 1 of reaction sequence 1.

[Further reactions]
* D-Tagatose 6-phosphate <=> D-Tagatose 1,6-bisphosphate. D-Tagatose 6-phosphate + ATP <=> D-Tagatose 1,6-bisphosphate + ADP (R03236, EC 2.7.1.11). Catalysed by 6-phosphofructokinase 1: FBF35_08280.
* D-Tagatose 6-phosphate <=> D-Tagatose 1,6-bisphosphate. CTP + D-Tagatose 6-phosphate <=> CDP + D-Tagatose 1,6-bisphosphate (R03237, EC 2.7.1.11). Catalysed by 6-phosphofructokinase 1: FBF35_08280.
* D-Tagatose 6-phosphate <=> D-Tagatose 1,6-bisphosphate. UTP + D-Tagatose 6-phosphate <=> UDP + D-Tagatose 1,6-bisphosphate (R03238, EC 2.7.1.11). Catalysed by 6-phosphofructokinase 1: FBF35_08280.
* D-Tagatose 6-phosphate <=> D-Tagatose 1,6-bisphosphate. ITP + D-Tagatose 6-phosphate <=> IDP + D-Tagatose 1,6-bisphosphate (R03239, EC 2.7.1.11). Catalysed by 6-phosphofructokinase 1: FBF35_08280.
* Lactose => alpha-D-Glucose + D-Galactose. Lactose + H2O <=> alpha-D-Glucose + D-Galactose (R01678, EC 3.2.1.23). Catalysed by beta-galactosidase: FBF35_08560, FBF35_01120.
* alpha-D-Glucose <=> alpha-D-Glucose 6-phosphate. ATP + alpha-D-Glucose <=> ADP + alpha-D-Glucose 6-phosphate (R01786, EC 2.7.1.2). Catalysed by glucokinase: FBF35_02125, FBF35_01925, FBF35_07130.
* Galactan => D-Galactose. Galactan + H2O <=> D-Galactose + Galactan (R01105, EC 3.2.1.23). Catalysed by beta-galactosidase: FBF35_08560, FBF35_01120.
* alpha-D-Galactosyl-(1->3)-1D-myo-inositol <=> D-Galactose + myo-Inositol. alpha-D-Galactosyl-(1->3)-1D-myo-inositol + H2O <=> myo-Inositol + D-Galactose (R01194, EC 3.2.1.22). Catalysed by alpha-galactosidase: FBF35_01965.
* Raffinose => Sucrose. Raffinose + H2O <=> D-Galactose + Sucrose (R01103, EC 3.2.1.22). Catalysed by alpha-galactosidase: FBF35_01965.
* Sucrose => D-Glucose + D-Fructose. Sucrose + H2O <=> D-Fructose + D-Glucose (R00801, EC 3.2.1.10, 3.2.1.26). Catalysed by oligo-1,6-glucosidase: FBF35_01855, FBF35_05955; beta-fructofuranosidase: FBF35_02355.
* Raffinose => Melibiose. Raffinose + H2O <=> Melibiose + D-Fructose (R02410, EC 3.2.1.26). Catalysed by beta-fructofuranosidase: FBF35_02355.
* Melibiose => D-Galactose + D-Glucose. Melibiose + H2O <=> D-Galactose + D-Glucose (R01101, EC 3.2.1.22). Catalysed by alpha-galactosidase: FBF35_01965.
* Stachyose => D-Galactose + Raffinose. Stachyose + H2O <=> Raffinose + D-Galactose (R03634, EC 3.2.1.22). Catalysed by alpha-galactosidase: FBF35_01965.
* Stachyose => D-Gal alpha 1->6D-Gal alpha 1->6D-Glucose. Stachyose + H2O <=> D-Gal alpha 1->6D-Gal alpha 1->6D-Glucose + D-Fructose (R03635, EC 3.2.1.26). Catalysed by beta-fructofuranosidase: FBF35_02355.
* D-Gal alpha 1->6D-Gal alpha 1->6D-Glucose => Melibiose + D-Galactose. D-Gal alpha 1->6D-Gal alpha 1->6D-Glucose + H2O <=> D-Galactose + Melibiose (R05549, EC 3.2.1.22). Catalysed by alpha-galactosidase: FBF35_01965.
* D-Glucose 1-phosphate <=> UDP-glucose. UTP + D-Glucose 1-phosphate <=> Diphosphate + UDP-glucose (R00289, EC 2.7.7.9). Catalysed by UTP--glucose-1-phosphate uridylyltransferase: FBF35_08865.
* D-Glucose 1-phosphate <=> alpha-D-Glucose 6-phosphate (R00959, EC 5.4.2.2). Catalysed by phosphoglucomutase: FBF35_09725.
* 3-beta-D-Galactosyl-sn-glycerol <=> Glycerol + D-Galactose. 3-beta-D-Galactosyl-sn-glycerol + H2O <=> D-Galactose + Glycerol (R01104, EC 3.2.1.22). Catalysed by alpha-galactosidase: FBF35_01965.
* Epimelibiose <=> D-Mannose + D-Galactose. Epimelibiose + H2O <=> D-Mannose + D-Galactose (R01329, EC 3.2.1.22). Catalysed by alpha-galactosidase: FBF35_01965.
* Melibiitol <=> D-Sorbitol + D-Galactose. Melibiitol + H2O <=> D-Sorbitol + D-Galactose (R02926, EC 3.2.1.22). Catalysed by alpha-galactosidase: FBF35_01965.

The pathway described above: Galactose metabolism - Schaalia odontolytica
KEGG pathway soo00052
Class: Metabolism > Carbohydrate metabolism

[Modules complete in this genome]
* UDP-Galf biosynthesis, UDP-Glc => UDP-Galf (M01004)
